Cell cycle organisation > mitosis and meiosis > meiotic recombination > meiotic exit > meiotic exit regulator (MS5/TDM1)
Asparagus officinalis, MapMan bin assignment (PLAZA 5.0)

Identifier: 13.3.5.6.1
Parent bin: Cell cycle organisation > mitosis and meiosis > meiotic recombination > meiotic exit

Genes assigned to this bin (1):
- evm.TU.AsparagusV1_01.1277.V1.1
